Clusters of the STRING functional association network
Organism: Escherichia coli O157:H7 str. EDL933

Fimbrium, and Pilus assembly: lpfE, lpfD, lpfC, lpfC-2, lpfB
Pili assembly chaperone PapD, C-terminal domain, and Pilus assembly: Z1534, Z1535, Z1536, Z1537, Z1538
Pilus, and Pilus assembly: sfmC, sfmD, sfmH, sfmF, fimA, fimI, fimC, fimD, fimF, fimG, fimH
Mixed, incl. FimH, mannose binding, and Pilus assembly: fimC, fimD, fimF, fimG, fimH
Fimbrium biogenesis, and Fimbrial protein: ycbQ, ycbR, Z1288, elfC, ycbU, ycbV, ycbF
Mixed, incl. Flavodoxin, and FAD dependent oxidoreductase: mnmC, thdF, gidB, gidA, mioC
Mixed, incl. PapC N-terminal domain, and PapC C-terminal domain: ybgO, ybgP, Z0870, ybgQ, ybgD
Mixed, incl. Pilus assembly, and Pili assembly chaperone PapD, C-terminal domain: yehA, yehB, yehC, yehD, yehE
Mixed, incl. Pilus assembly, and Pili assembly chaperone PapD, C-terminal domain: yraH, yraI, yraJ, Orf-11, Z4504
Mixed, incl. Pilus assembly, and Pili assembly chaperone PapD, C-terminal domain: Z0020, Z0021, Z0022, Z0023, Z0024
Pilus, and Pilus assembly: yadK, yadL, yadM, htrE, ecpD
Fimbrial protein, and Pilus assembly: yfcO, yfcP, yfcQ, yfcR, yfcS, yfcU
Fimbrium biogenesis, and Fimbrium: yagV, yagW, yagX, yagY, yagZ, ykgK
SpoU rRNA Methylase family, and Putative methyltransferase: trmJ, yfiC, srmB, yggH, yibK
Mixed, incl. TrkA-C domain, and Pili assembly chaperone PapD, C-terminal domain: yidE, lpfD-2, lpfD-3, Z5223, Z5226
Mostly uncharacterized, incl. Cobalamin synthesis protein cobW C-terminal domain, and OmpA family: yccD, cbpA, Z1419, Z1420, yeiR, eco, yfiL, yfiR, yfiN, yfiB, yqeG, fimB
Mixed, incl. Cobalamin synthesis protein cobW C-terminal domain, and OmpA family: yeiR, yfiL, yfiR, yfiN, yfiB, fimB
Mixed, incl. Protease inhibitor, and DnaJ molecular chaperone homology domain: yccD, cbpA, Z1419, Z1420, eco, yqeG
Mostly uncharacterized, incl. Cellulose metabolic process, and Biofilm formation - Escherichia coli: leuO, yacH, eaeH, psiF, rna, ybeF, abrB, ybhC, ybhB, yccT, Z1354, Z1530, grvA, csgG, csgF, csgE, csgD, csgB, csgA, csgC, ycfT, Z1918, Z1920, ychP, ydcE, ydcL, ydcK, hslJ, osmB, ydiY, fliT, sbmC, yehR, Z3336, yfaZ, yfaO, yraQ, yhjL, Z4945, yhjM, yhjN, yhjOP, Z4949, Z4950, yhjR, yhjS, yhjT, yhjU, yiaT, yjcO, yjgN, iadA, yjiG, yjiH, Z5930, yjiJ, yjjA, yjjQ, bglJ
Mostly uncharacterized, incl. Cellulose metabolic process, and Inverse autotransporter, beta-domain: leuO, yacH, eaeH, rna, ybeF, abrB, ybhC, ybhB, Z1354, Z1530, grvA, Z1918, Z1920, ychP, ydcE, ydcL, ydcK, hslJ, osmB, ydiY, fliT, sbmC, Z3336, yfaZ, yfaO, yraQ, yhjL, Z4945, yhjM, yhjN, yhjOP, Z4949, Z4950, yhjR, yhjS, yhjT, yhjU, yiaT, yjcO, yjgN, yjiJ, yjjQ, bglJ
Mostly uncharacterized, incl. Cellulose metabolic process, and Movement in host: leuO, yacH, rna, ybhC, ybhB, Z1354, Z1530, grvA, Z1918, Z1920, ydcE, ydcK, hslJ, osmB, ydiY, sbmC, Z3336, yfaZ, yfaO, yraQ, yhjL, Z4945, yhjM, yhjN, yhjOP, Z4949, Z4950, yhjR, yhjS, yhjT, yhjU, yjcO, yjgN, yjiJ, yjjQ, bglJ
Mostly uncharacterized, incl. Movement in host, and Pectin metabolic process: leuO, yacH, rna, ybhC, ybhB, Z1354, Z1918, Z1920, ydcE, ydcK, hslJ, sbmC, Z3336, yfaO, yraQ, yjcO, yjgN, yjiJ, yjjQ, bglJ
Mostly uncharacterized, incl. Pectin metabolic process, and dUTP diphosphatase activity: leuO, rna, ybhC, ybhB, ydcE, ydcK, hslJ, sbmC, yfaO, yjgN, yjjQ, bglJ
Mixed, incl. Intramolecular oxidoreductase activity, interconverting keto- and enol-groups, and Phosphorus-oxygen lyase activity: leuO, rna, ydcE, ydcK, yjgN, yjjQ, bglJ
Mixed, incl. Phage tail fibre repeat, and Caudovirales tail fibre assembly protein, lambda gpK: yacH, Z1918, Z1920, Z3336, yjcO
Exoribonuclease activity, and RNA degradation: pcnB, rne, prsA, dbpA, rnb, rnt, rnd, elaC, yffH, eno, ygdP, yqiE, pnp, yrfE, rph, rhlB, yjeR, yjeF, hfq, vacB
Mixed, incl. Cellulose metabolic process, and cyclic-di-GMP binding: yhjL, Z4945, yhjM, yhjN, yhjOP, Z4949, Z4950, yhjR, yhjS, yhjT, yhjU
Cellulose metabolic process: yhjL, Z4945, yhjM, yhjN, yhjOP
Exoribonuclease activity, and RNA degradation: pcnB, rne, rnb, rnt, rnd, elaC, eno, ygdP, pnp, rph, rhlB, yjeR, hfq, vacB
Inverse autotransporter, beta-domain, and MltA-interacting protein MipA: eaeH, ybeF, ychP, fliT, yiaT
RNA degradation: pcnB, rne, eno, pnp, rhlB, hfq
Mixed, incl. Fimbrium, and Acyltransferase family: psiF, yccT, csgG, csgF, csgE, csgD, csgB, csgA, csgC, ycfT, yehR, yjjA
Mixed, incl. Fimbrium, and Identical protein binding: csgG, csgF, csgE, csgD, csgB, csgA, csgC
Mixed, incl. Acyltransferase family, and Lipoprotein: psiF, yccT, ycfT, yehR, yjjA
Mixed, incl. O-Antigen nucleotide sugar biosynthesis, and Lipopolysaccharide biosynthetic process: yccC, yccY, yccZ, ymcA, ymcB, ymcC, ymcD, manB, manC, wbdQ, fcI, gmd-2, wbdP, per, wzx, wbdO, wzy, wbdN, wcaM, wcaL, wcaK, wzxC, wcaJ, cpsG, cpsB, wcaI, wcaH, wcaG, gmd, wcaF, wcaE, wcaD, wcaC, wcaB, wcaA, wzc, wzb, wza, yjbE, yjbF, yjbG, yjbH
Mixed, incl. O-Antigen nucleotide sugar biosynthesis, and Glycosyl transferases group 1: manB, manC, wbdQ, fcI, gmd-2, wbdP, per, wzx, wbdO, wzy, wbdN, wcaM, wcaL, wcaK, wzxC, wcaJ, cpsG, cpsB, wcaI, wcaH, wcaG, gmd, wcaF, wcaE, wcaD, wcaC, wcaB, wcaA
Mixed, incl. GDP-mannose metabolic process, and O antigen metabolic process: manB, manC, wbdQ, fcI, gmd-2, wbdP, per, wzx, wbdO, wzy, wbdN, wcaJ, cpsG, cpsB
Mixed, incl. NADP+ binding, and O antigen metabolic process: wbdQ, fcI, gmd-2, wbdP, per, wbdO, wbdN
GDP-mannose biosynthetic process, and Phosphoglucomutase/phosphomannomutase, C-terminal domain: manB, manC, wcaJ, cpsG, cpsB
Mixed, incl. GDP-L-fucose metabolic process, and Glycosyl transferases group 1: wcaI, wcaH, wcaG, gmd, wcaF, wcaE, wcaD, wcaC, wcaB, wcaA
